Organism: Nocardia farcinica IFM 10152. Proteins placed by automatic annotation (unreviewed entries).

Sub-pathway: succinyl-CoA from 2-oxoglutarate (dehydrogenase route)
Step 1 of 1: dihydrolipoyllysine-residue succinyltransferase (EC 2.3.1.61); oxoglutarate dehydrogenase (succinyl-transferring) (EC 1.2.4.2); 2-hydroxy-3-oxoadipate synthase (EC 2.2.1.5); 2-oxoglutarate decarboxylase (EC 4.1.1.71). Genes: sucA (NFA_46950, Q5YQJ5)
  N(6)-[(R)-dihydrolipoyl]-L-lysyl-[protein] + succinyl-CoA = N(6)-[(R)-S(8)-succinyldihydrolipoyl]-L-lysyl-[protein] + CoA [RHEA:15213]
  N(6)-[(R)-lipoyl]-L-lysyl-[protein] + 2-oxoglutarate + H(+) = N(6)-[(R)-S(8)-succinyldihydrolipoyl]-L-lysyl-[protein] + CO2 [RHEA:12188]
  glyoxylate + 2-oxoglutarate + H(+) = 2-hydroxy-3-oxoadipate + CO2 [RHEA:14341]
  2-oxoglutarate + H(+) = succinate semialdehyde + CO2 [RHEA:10524]

Sub-pathway: succinate from succinyl-CoA (ligase route)
Step 1 of 1: succinate--CoA ligase (ADP-forming) (EC 6.2.1.5); succinate--CoA ligase (GDP-forming) (EC 6.2.1.4). Genes: sucD (NFA_49900, Q5YPP9)
  succinate + ATP + CoA = succinyl-CoA + ADP + phosphate [RHEA:17661]
  GTP + succinate + CoA = succinyl-CoA + GDP + phosphate [RHEA:22120]

Sub-pathway: fumarate from succinate (eukaryal route)
Step 1 of 1: succinate dehydrogenase (EC 1.3.5.1). Genes: sdhA (NFA_9470, Q5Z199)
  a quinone + succinate = fumarate + a quinol [RHEA:40523]

Sub-pathway: (S)-malate from fumarate
Step 1 of 1: fumarate hydratase (EC 4.2.1.2). Genes: fumC (NFA_48010, Q5YQ88)
  (S)-malate = fumarate + H2O [RHEA:12460]

Sub-pathway: oxaloacetate from (S)-malate (quinone route)
Step 1 of 1: malate dehydrogenase (quinone) (EC 1.1.5.4). Genes: mqo (NFA_40850, Q5YSA7)
  (S)-malate + a quinone = a quinol + oxaloacetate [RHEA:46012]

Sub-pathway: isocitrate from oxaloacetate
Step 1 of 2: citrate synthase (unknown stereospecificity) (EC 2.3.3.16); citrate (Si)-synthase (EC 2.3.3.1). Genes: gltA (NFA_6580, Q5Z238)
  oxaloacetate + acetyl-CoA + H2O = citrate + CoA + H(+) [RHEA:16845]
Step 2 of 2: aconitate hydratase (EC 4.2.1.3); 2-methylisocitrate dehydratase (EC 4.2.1.99). Genes: acn (NFA_34830, Q5YU10)
  citrate = D-threo-isocitrate [RHEA:10336]
  (2S,3R)-3-hydroxybutane-1,2,3-tricarboxylate = 2-methyl-cis-aconitate + H2O [RHEA:17941]

Not placed at a step:
Other members. Genes: NFA_6610 (Q5Z235)

Pathway: tricarboxylic acid cycle (carbohydrate metabolism) in Nocardia farcinica IFM 10152.
